Heme O biosynthesis in Qipengyuania marisflavi

Class: Porphyrin-containing compound metabolism. Proteins placed by automatic annotation (unreviewed entries).

Sub-pathway: heme O from protoheme
Step 1 of 1: heme o synthase (EC 2.5.1.141). Genes: ctaB (FEV51_06145, A0A5S3P738)
  heme b + (2E,6E)-farnesyl diphosphate + H2O = Fe(II)-heme o + diphosphate [RHEA:28070]
